Organism: Aquimarina intermedia. Proteins placed by automatic annotation (unreviewed entries).

Sub-pathway: L-threonine from L-aspartate
Step 1 of 5: aspartate kinase (EC 2.7.2.4). Genes: BD809_10780 (A0A5S5C182), BD809_102381 (A0A5S5C9Z4)
  L-aspartate + ATP = 4-phospho-L-aspartate + ADP [RHEA:23776]
Step 1 of 5: aspartate kinase (EC 2.7.2.4); homoserine dehydrogenase (EC 1.1.1.3). Genes: BD809_103261 (A0A5S5C7C2), BD809_102118 (A0A5S5C9R8)
  L-aspartate + ATP = 4-phospho-L-aspartate + ADP [RHEA:23776]
  L-homoserine + NAD(+) = L-aspartate 4-semialdehyde + NADH + H(+) [RHEA:15757]
  L-homoserine + NADP(+) = L-aspartate 4-semialdehyde + NADPH + H(+) [RHEA:15761]
Step 2 of 5: aspartate-semialdehyde dehydrogenase (EC 1.2.1.11). Genes: asd (BD809_101163, A0A5S5CFE0)
  L-aspartate 4-semialdehyde + phosphate + NADP(+) = 4-phospho-L-aspartate + NADPH + H(+) [RHEA:24284]
Step 4 of 5: homoserine kinase (EC 2.7.1.39). Genes: thrB (BD809_103260, A0A5S5CA08)
  L-homoserine + ATP = O-phospho-L-homoserine + ADP + H(+) [RHEA:13985]
Step 5 of 5: threonine synthase (EC 4.2.3.1). Genes: BD809_103259 (A0A5S5C707)
  O-phospho-L-homoserine + H2O = L-threonine + phosphate [RHEA:10840]

Pathway: L-threonine biosynthesis (amino-acid biosynthesis) in Aquimarina intermedia.
